Coenzyme metabolism > prenylquinone biosynthesis > ubiquinone biosynthesis > 4-hydroxybenzoate:polyprenyl diphosphate transferase (COQ2)
Carica papaya, MapMan bin assignment (PLAZA 5.0)

Identifier: 7.8.3.1
Parent bin: Coenzyme metabolism > prenylquinone biosynthesis > ubiquinone biosynthesis

Genes assigned to this bin (1):
- Cpa.g.sc5.31
